# Homo sapiens

Carbohydrate-active enzymes of this genome, by CAZy family (locus or protein name [GenBank protein]).
Taxonomy ID: 9606
Lineage: cellular organisms; Eukaryota; Opisthokonta; Metazoa; Eumetazoa; Bilateria; Deuterostomia; Chordata; Craniata; Vertebrata; Gnathostomata; Teleostomi; Euteleostomi; Sarcopterygii; Dipnotetrapodomorpha; Tetrapoda; Amniota; Mammalia; Theria; Eutheria; Boreoeutheria; Euarchontoglires; Primates; Haplorrhini; Simiiformes; Catarrhini; Hominoidea; Hominidae; Homininae; Homo
Glycoside Hydrolases (GH) in 90 proteins; GlycosylTransferases (GT) in 248 proteins; Carbohydrate Esterases (CE) in 1 proteins; Carbohydrate-Binding Modules (CBM) in 38 proteins

GH1
  neutral β-glycosylceramidase / β-glucosidase (Gba3;CbgCBgl1;GluC;KLrP) (cytosolic) [CAC08178.1]
  LCTL (KPVW3022/UNQ3022) [AAQ89091.1]
GH1+GH1
  lactase-phlorizin hydrolase (Lct) [CAA30801.1]
  klotho (KL) [BAA23382.1]
  β-Klotho (KLB;G6VTS68545; klotho-like) [BAC56857.1]
GH2
  β-glucuronidase b (HsGUS; GusB; GUSB) [AAA52561.1]
  β-mannosidase (ManBA) [AAC39573.1]
GH13
  4F2 heavy chain antigen (4f2hc) (SLC3A2) [AAA52497.1]
  α-amylase (Amy2A) (pancreatic) [AAA51724.1]
  α-amylase (salivary) (Amy1A;Amy1;HSA) [AAH63129.1]
  α-amylase 2B (AMY2B) [AAA35525.1]
  amino acid transport related protein (rBAT;Slc3a1) [BAB16841.1]
  α-amylase 1B (Amy1B; RP11-508C1.1-001) [CAI14928.1]
  α-amylase 1C (Amy1C; RP11-508C1.3-001) [CAI14932.1]
GH13+GH133
  glycogen-debranching enzyme 1 (AGL) [AAB48466.1]
GH18
  chitinase-like (YKL-39;Chi3L2;CHI3L2) [AAB04533.1]
  di-N-acetylchitobiase (Ctbs) [AAA35684.1]
  chitin-binding lectin / chitinase 3-like-1 (Chi3L1;gp-39;HC-gp39;HumGP39;YKL-40) [AAH08568.1]
  oviduct glycoprotein (Ovgp1;Ogp) [AAA86946.1]
GH18+CBM14
  chitinase / chitotriosidase (Chit1; CHIT1; CHIT-1; HCHT; HsCht) [CAC37767.1]
  acidic chitinase / acidic mammalian chitinase (ChiA;CHIA;hAMCase) [AAG60019.1]
GH20
  β-N-acetylglucosaminidase / β-hexosaminidase A (α-chain) (HexA) [AAB00965.1]
  β-N-acetylglucosaminidase B (β-chain) (HexB) [AAA52645.1]
  hexosaminidase D (HexDC) [CAR57925.1]
GH22
  lysozyme C (Lyz) [AAA59535.1]
  lysozyme homolog (LyzL6;LOC57151) [AAC63332.1]
  LyzL2 [CAC19651.1]
  Spaca3 (LOC124912) [AAK01478.1]
  Spaca5 (Loc389852) [CAC41950.1]
  LyzL4 (Lyc4; LOC131375) [AAH16747.1]
  LyzL1 (UNQ648/PRO1278) [CAI15232.1]
  Lactalbumin, a- (LalbA) [AAH69103.1]
GH23
  LYG1 (LOC129530) [CAC27251.1]
  lysozyme G2 (LysG2;Lig2;LygH;HLysG2;LyG2)) [AAX93255.1]
GH27
  α-galactosidase A (Gla; α-GAL) [AAH02689.1]
  α-N-acetylgalactosaminidase B (bK250D10.5; NagA; α-NAGAL) [AAA36351.1]
GH29
  α-L-fucosidase (FucA1; HsFucA1; B08) [CAH74004.1]
  α-L-fucosidase (FucA2;Mgc1314;dJ20N2.5) [CAB53746.1]
GH30
  acid β-glucosidase 1 / β-glucocerebrosidase 1 (Gba1; Gba; GC; GCase; LOC82008) (lysosomal) [AAA35873.1]
  GBA (pseudogene) (fragment) [AID60282.1]
GH31
  α-glucosidase A (GAA) (lysosomal) [CAA68763.1]
  α-glucosidase II (GanAB;G2AN;KIAA0088 ) [AAF66685.1]
  α-galactosidase (MYORG; KIAA1161; MGC:87539) [AAH70098.1]
  GanC (FLJ00088) [AAN74756.1]
GH31+GH31
  maltase-glucoamylase (MgaM; Mga; MGAML) [AAC39568.2]
  sucrase-isomaltase (SI) [AAT19036.1]
  MGAM2 [NP_001280555.1]
GH33
  ganglioside sialidase (Neu3) [ACM83942.1]
  sialidase (Neu2) (cytosolic) [CAB41449.1]
  lysosomal sialidase (Neu1;Neu-1;NanH;G9) [AAB96774.1]
  sialidase (Neu4;LOC129807) (long-form mitochondria;short-form ER) [AAH12899.2]
GH35
  β-galactosidase (Glb1) [AAA51819.1]
  Glb1L (MGC10771) [AAQ89002.1]
  LOC89944 / BC008326 (Glb1L2) [BAC11247.1]
  Glb1L3 [NP_001073876.2]
GH37
  trehalase (TreA;TreH) [BAA24381.1]
GH38
  α-mannosidase II (Man2A1;ManA2) [AAC50302.1]
  α-mannosidase a (Man2B1;ManB;LaMan;LMann;HsLMann) (lysosomal) [AAC51362.1]
  α-mannosidase IIx (Man2A2;Man2Ax) [BAA09510.1]
  neutral α-mannosidase (Man2C1;6A8;6A8B) (cytosolic) [AAC00190.2]
  α-1,6-mannosidase (Man2B2;KIAA0935) [CAD89971.1]
GH39
  α-L-iduronidase (IduA) [AAA81589.1]
GH47
  α-mannosidase IC (Man1C1) [AAF97058.1]
  α-mannosidase IA (Man1A1) [CAA52831.1]
  α-mannosidase IB (Man1A2) [AAC26169.1]
  ER mannosyl-oligosaccharide α-1,2-mannosidase I (Man1B1;ERManI;hERManI) [AAF03215.1]
  EDEM1 (EDEM;KIAA0212) [AAH19088.1]
  EDEM2 (C20orf31;C20orf49) [BAA91806.1]
  EDEM3 (C1orf22;KIAA0212;DJ53A19.2) [AAG60613.1]
GH56
  hyaluronidase (SPAM1) (sperm) [AAH26163.1]
  chondroitin sulfate hydrolase / hyaluronidase 3 (HYAL3;LUCA-3;LUCA14.2) [AAC70915.1]
  chondroitin sulfate hydrolase / hyaluronidase 1 (HYAL1; Hyal-1; LUCA1; LUCA-1) [AAD09137.2]
  chondroitin sulfate hydrolase / hyaluronidase 2 (Hyal2;LUCA2;LUCA-2) [AAH00692.1]
  chondroitin sulfate hydrolase / hyaluronoglucosaminidase 4 / hyaluronidase 4 (CSHY; Hyal4; HYAL4; HYAL-4; hHYAL4) [AAC98883.1]
  ENSP00000194108 (fragment) [EAW83601.1]
GH59
  galactocerebrosidase / galactosylceramidase (GalC) [AAA16645.1]
GH63
  α-glucosidase (processing) (Gcs1) [AAI17253.1]
GH65
  α-glucosyl-1,2-β-galactosyl-L-hydroxylysine α-glucosidase (Athl1; PGGHG) [AAI09258.1]
GH79
  heparanase (endo-β-glucuronidase) (Hpa1Hpr1;HEP;HPA;HPSE1;HSE1;hHep;Hs.44227) [AAD45669.1]
  Hpse2 (Hpa2) [CAC36496.1]
GH84
  O-glycoprotein β-N-acetylglucosaminidase / O-GlcNAcase (OGA;hOGA;Mea5;Mgea5;NCOAT) [O60502]
GH85
  endo-β-N-acetylglucosaminidase (Engase1;ENGase;Flj21865) [AAM80487.1]
GH89
  α-N-acetylglucosaminidase (Sanfilippo disease IIIB) (NAGLU) [AAB06188.1]
GH99
  glycoprotein endo-α-1,2-mannosidase (ManeA) [CAE12165.1]
  ManeAL [CAH70081.1]
GH116
  acid β-glucosidase 2 / β-glucosylceramidase 2 (Gba2; Hs-Gba2) (ER;non-lysosomal;bile) [NP_065995.1]
GHnc
  stabilin-1 interacting protein (SI-CLP;MIRF;ChiD1;CHID1;Gl008) [CAV31088.1]
  phosphorylase b kinase regulatory subunit alpha, skeletal muscle isoform (Phka1) [NP_001417997.1]
GT1
  UDP-Gal ceramide 1-β-galactosyltransferase / cerebroside synthase (CGalT; UGT8) [AAC50565.1]
  UDP-GlcA: glucuronosyltransferase 2B17 (Ugt2b17) [AAC25491.1]
  UDP-GlcA: glucuronosyltransferase 1A1 (Ugt1a1;Ugt1;Gnt1) [AAA63195.1]
  glucuronosyltransferase 1A10 (Ugt1a10) [AAB81537.1]
  Glucuronosyltransferase 1A7 (Ugt1a7) [AAB81536.1]
  Glucuronosyltransferase 1A8 (Ugt1a8) [AAB84259.1]
  UDP-GlcA: glucuronosyltransferase 1A9 (Ugt1a9) [AAC31425.1]
  Glucuronosyltransferase 1A2 (Ugt1a2) [P36509]
  UDP-GlcA: glucuronosyltransferase 1A3 (Ugt1a3;UGT1C;UGT1;GNT1) [AAG30423.1]
  UDP-GlcA: glucuronosyltransferase 1A4 (Ugt1a4) [AAA63196.1]
  glucuronosyltransferase 1A5 (Ugt1a5) [AAG30421.1]
  UDP-GlcA: glucuronosyltransferase 1A6 (Ugt1a6) [AAG30420.1]
  Glucuronosyltransferase 2A1 (Ugt2a1) (olfactory) [CAB41974.1]
  glucuronosyltransferase 2B10 (Ugt2b10) [CAA44961.1]
  UDP-GlcA: glucuronosyltransferase 2B4 (Ugt2b4) [AAF78145.1]
  UDP-GlcA: β-glucuronosyltransferase 2B7 (Ugt2b7) [AAA36793.1]
  UDP-GlcA: glucuronosyltransferase 2B15 (Ugt2b15) [AAQ46847.1]
  UGT2A3 (FLJ21934) [AAI30534.1]
  UDP-GlcNAc: ursodeoxycholic acid β-N-acetylglucosaminyltransferase (UGT3A1;LOC133688) [CAC42674.1]
  LOC95553 (fragment) [XP_050344.2]
  glucuronosyltransferase 2B28 (Ugt2b28) [AAK31807.1]
  UNQ842 [AAQ88782.1]
  Unknown (protein for MGC:97110) (Ugt2B11) [AAH69441.1]
  UDP-glucuronosyltransferase 2A2 (Ugt2a2) [ACV70034.1]
  UDP-glucuronosyltransferase 1-1 (Biliqtl1) [AFN10624.1]
  UDP-glucuronosyltransferase 1-1 (Biliqtl1) [AFN10619.1]
  UDP-glucuronosyltransferase 1-1 (Biliqtl1) [AFN10613.1]
  UDP-glucuronosyltransferase 1-1 (Biliqtl1) [AFN10618.1]
  UDP-glucuronosyltransferase 1-1 (Biliqtl1) [AFN10620.1]
  UDP-glucuronosyltransferase 1-1 (Biliqtl1) [AFN10625.1]
  UDP-glucuronosyltransferase 1-1 (Biliqtl1) [AFN10621.1]
  UDP-glucuronosyltransferase 1-1 (Biliqtl1) [AFN10615.1]
  UDP-glucuronosyltransferase 1-1 (Biliqtl1) [AFN10617.1]
GT1+GT1
  ALG14 & ALG13 [AAH11706.1]
GT2
  dolichol-phosphate β-glucosyltransferase (Alg5) [AAD41465.1]
  dolichol-phosphate mannosyltransferase (Dpm1) [AAH07073.1]
  hyaluronan synthase 1 (HAS1;HAS) [AAC50706.1]
  hyaluronan synthase 3 (Has3) [AAF36984.1]
  hyaluronan synthase 2 (Has2) [AAC50692.1]
  UDP-Gal: [tRNA(Tyr)] queuosine β-galactosyltransferase (GTGAL; B3GNTL1) [AAT47555.1]
GT3
  glycogen synthase (Gys1;Gys) [AAH02617.1]
  glycogen synthase (Gys2) [CAA05859.1]
GT4
  UDP-GlcNAc: phosphatidylinositol N-acetylglucosaminyltransferase subunit A (PigA;Pig-A) [AAH38236.1]
  GDP-Man: [tRNA(Asp)] queuosine α-mannosyltransferase (QTMAN; Flj11753; GTDC1) [AAQ16408.1]
  OTTHUMP00000040891 (Alg11) [CAI12890.1]
  Loc92500 (fragment) [XP_045453.1]
  GDP-Man: Man1GlcNAc2-PP-dolichol α-1,3-mannosyltransferase / GDP-Man: Man2GlcNAc2-PP-dolichol α-1,6-mannosyltransferase (Alg2;FLJ14511) [BAB55099.1]
  FLJ31978 (fragment) [BAB71209.1]
GT6
  B-specific α-1,3-galactosyltransferase (GTB) [AAD26574.1]
  A-specific α-1,3-N-acetylgalactosaminyltransferase (GTA) [AAH69814.1]
  globoside α-1,3-N-acetylgalactosaminyltransferase 1 / Forssman synthetase (Gbgt1) [AAF06145.1]
  LOC138156 [AAQ01588.1]
  LOC127550 [XP_060537.1]
  hCG_31464 (Gbgt1) [EAW88044.1]
GT7
  β-1,4-galactosyltransferase T2 (b4GalT2;beta4GalT-II) [BAA75819.1]
  β-1,4-galactosyltransferase T3 (b4GalT3;beta4GalT-III) [BAA75820.1]
  β-1,4-galactosyltransferase T5 (b4GalT5;beta4GalT-V) [BAA25006.1]
  β-1,4-galactosyltransferase T4 (b4GalT4;beta4GalT-IV) [BAA75821.1]
  β-1,4-galactosyltransferase T6 (b4GalT6;beta4GalT-VI) [BAA76273.2]
  UDP-Gal: β-GlcNAc β-1,4-galactosyltransferase T1 (b4GalT1;beta4GalT-I;GalT) [CAA39073.1]
  UDP-Gal: xylosylprotein β-1,4-galactosyltransferase-I / VII / 7 (GalT-I;B4GALT7) [AAH07317.1]
  chondroitin β-1,4 N-acetylgalactosaminyltransferase-2 (ChGn-2;CSGalNAcT-2;ChGalNAcT2;CSGALNACT2) [AAH30268.1]
  chondroitin β-1,4-N-acetylgalactosaminyltransferase (ChGn-1;CSGalNAcT-1;ChGalNAcT1;CSGALNACT1;FLJ11264;ChGn) [BAB85992.1]
  N-acetylgalactosaminyltransferase (B4GALNT4;NGalNAc-T1) [BAD06471.1]
  N-acetylgalactosaminyltransferase (B4GALNT3;bGalNAc-T3) [BAD02449.1]
GT8
  glycogenin (Gyg;Gyg1;GYG1) [AAH00033.1]
  glycogenin 2 (Gyg2) [AAB84377.1]
  GLT8D1 (LOC55830) [AAF67484.1]
  GLT8D2 (LOC83468) [CAC19667.1]
  UDP-Xyl: β-glucoside α-1,3-xylosyltransferase (GXYLT1;GLT8D3) [XP_290597.4]
  UDP-Xyl: β-glucoside α-1,3-xylosyltransferase (GXYLT2;GLT8D4;FLJ10539) [NP_001073862.1]
  UDP-Xyl: xyloside α-1,3-xylosyltransferase 1 (XXYLT1; C3ORF21; FLJ35155) [BAC11694.1]
GT8+GT49
  bifunctional α-1,3-xylosyltransferase / β-1,3-glucuronyltransferase (LARGE; Large1) [CAA07571.1]
  bifunctional α-1,3-xylosyltransferase / β-1,3-glucuronyltransferase (LARGE2) [BAC04675.1]
GT10
  α-1,3-fucosyltransferase (Fut4;ElfT) [AAA92977.1]
  α-1,3-fucosyltransferase V (Fut5;FucT-V) [AAA98117.1]
  α-1,3-fucosyltransferase (Fut6) [AAA99222.1]
  GDP-L-Fuc: α-1,3-L-fucosyltransferase 7 (Fut7;FucTVII;Fuct-VII) [AAA20468.1]
  GDP-L-Fuc: (α-L-Fuc-1,2-) β-Gal-1,4-GlcNAc-R α-1,3-fucosyltransferase IX (Fut9) [CAB41890.1]
  galactoside α-1,3/1,4-L-fucosyltransferase (Fut3;FucT-III) [AAD33514.1]
  GDP-L-Fuc: [protein] O-α-L-fucosyltransferase (POFUT3; Fut10) [CAE46499.1]
  GDP-L-Fuc: [protein] O-α-L-fucosyltransferase (POFUT4; Fut11) [AAH36037.1]
GT11
  α-1,2-fucosyltransferase 1 (Fut1) [AAA52639.1]
  ORF (possible fragment) [BAG62808.1]
  truncated fucosyltransferase 1 (Fut1) (fragment) [AWT04750.1]
  fucosyltransferase 2, partial (Fut2) [AAC24453.1]
GT12
  β-1,4-N-acetylgalactosaminyltransferase (B4GalnT1;GalGT;Siat2) [AAA35516.1]
  SDA β-4-N-acetylgalactosaminyltransferase (B4Galnt2;Galgt2) [AAM34756.1]
GT13
  β-1,2-N-acetylglucosaminyltransferase I (GlcNAc-TI;GnTI;MgaT1;GgnT1;GlcT1;MgaT) [AAA75523.1]
  UDP-GlcNAc: O-linked mannose β-1,2-N-acetylglucosaminyltransferase (POMGnT1;MGAT1.2;FLJ20277) [BAB71960.1]
GT14
  core 2 β-1,6-N-acetylglucosaminyltransferase C2/4GnT (C2GnT-2) [AAD10824.1]
  core 2 β-1,6-N-acetylglucosaminyltransferase (C2GnT-1;C2GNT;GCNT1) [AAA35919.1]
  N-acetyllactosaminide β-1,6-N-acetylglucosaminyltransferase (IGNT;GCNT2) [AAA81777.1]
  core 2 β-1,6-N-acetylglucosaminyltransferase 3 (C2GnT-3;C2GnT3) [AAF63156.1]
  unnamed protein product (contains dJ1153D9.2) [BAD18395.1]
  peptide O-β-xylosyltransferase II (XT-II;XylT-II;XylT2;XYLT2) [CAC16788.1]
  peptide O-β-xylosyltransferase I (XT-I;XylT1;XYLT1) [CAD62248.1]
  β-1,6-N-acetylglucosaminyltransferase (IGnT A) [AAM73864.1]
  Gcnt6 (LOC135239) [XP_932622.3]
  N-acetyllactosaminide β-1,6-GlcNAc-transferase (Gcnt2) [AAL50561.1]
  I β-1,6-N-acetylglucosaminyltransferase C (Gcnt2;iGnT3) [AAM73866.1]
GT16
  β-1,2-N-acetylglucosaminyltransferase II (GlcNAc-TII;MgaT2;MGAT2) [AAH06390.1]
GT17
  β-1,4-N-acetylglucosaminyltransferase III (GnT-III;Mgat3;Ggnt3) [NP_002400.2]
GT18
  β-1,6-N-acetylglucosaminyltransferase V (GnT-V) [AAD22449.1]
  β-1,6-N-acetylglucosaminyltransferase V (Mgat5;Mgat5B;GnT-Vb;GnT-IX) [NP_945193.1]
GT21
  UDP-Glc: ceramide β-glucosyltransferase (UGCG;GlcT-1;CGT;GCS) [AAH38711.1]
GT22
  Dol-P-Man: Man2-GlcNAc-phosphatidylinositol α-1,2-mannosyltransferase (PigB;Pig-B) [BAA07709.1]
  Dol-P-Man: Man6GlcNAc2-PP-Dol/Man8GlcNAc2-PP-Dol α-1,2-mannosyltransferase (Alg9;DIBD1;DKFZp586M2420;FLJ21845) [BAB15154.1]
  Dol-P-Man: Man3-GlcNAc-phosphatidylinositol α-1,2-mannosyltransferase (Smp3;Pig-Z) [BAB14263.1]
  Dol-P-Man: Man7GlcNAc2-PP-Dol α-1,6-mannosyltransferase (Alg12;PP14673) [AAH01729.1]
GT23
  GDP-L-Fuc: [core] N-acetyl-β-D-glucosaminide α-1,6-fucosyltransferase (Fut8) [BAA19764.1]
GT24
  UDP-Glc: glycoprotein α-glucosyltransferase 2 (HUGT2;UGCGL2) [AAF66233.1]
  UDP-Glc: glycoprotein α-glucosyltransferase 1 (HUGT1;UGCGL1;UGGT) [AAH41098.1]
GT25
  inactive glycosyltransferase 25 family member 3 isoform a (CEECAM1;CERCAM;KIAA1502) (fragment) [NP_057258.3]
  UDP-Gal: procollagen β-1,O-galactosyltransferase 2 (GLT25D2; C1orf17) [AAG60609.1]
  UDP-Gal: procollagen β-1,O-galactosyltransferase 1 (GLT25D1; FLJ22329) [CAC39816.1]
GT27
  GALNT16 [BAF98739.1]
  UDP-GalNAc:polypeptide N-acetylgalactosaminyltransferase 5 (ppGalNacT5;GALNT5) [AAP34404.1]
  polypeptide GalNAc transferase 8 (GalNAc-T8) [NP_059113.1]
  Unknown (protein for MGC:26636) [AAH22021.1]
GT27+CBM13
  UDP-GalNAc:polypeptide N-acetylgalactosaminyltransferase 11 (GalNAc-T11;ppGalNAcT11;GalNT11) [AAD45821.1]
  UDP-GalNAc:polypeptide α-N-acetylgalactosaminyltransferase T4 (GalNAc-T4;ppGalNAcT4;GALNT4) [NP_003765.1]
  UDP-GalNAc:polypeptide α-N-acetylgalactosaminyltransferase T1 (GalNAc-T1;ppGalNAcT1;GALNT1) [CAA59380.1]
  UDP-GalNAc:polypeptide α-N-acetylgalactosaminyltransferase T2 (GalNAc-T2;ppGalNAcT2;GalNT2; pp-GalNAc-T2) [AAH41120.1]
  UDP-GalNAc:polypeptide α-N-acetylgalactosaminyltransferase T3 (ppGalNacT3; GALNAc-T3; GALNT3; HsGalNAc-T3) [CAA63371.1]
  UDP-GalNAc:polypeptide α-N-acetylgalactosaminyltransferase T6 (GalNAc-T6) [NP_009141.2]
  UDP-GalNAc:polypeptide N-acetylgalactosaminyltransferase 7 (GALNT7;GALNAC-T7;GalNAcT7) [CAB60270.1]
  polypeptide N-acetylgalactosaminyltransferase 9 (GalNAc-T9) [BAB13699.2]
  UDP-GalNAc: polypeptide N-acetylgalactosaminyltransferase 10 (GalNT10;ppGalNAcT10;pp-GalNAc-T10) [CAD44532.1]
  UDP-GalNAc: polypeptide N-acetylgalactosaminyltransferase 12 (ppGalNAcT12; Galnt12) [BAC07181.1]
  UDP-GalNAc: polypeptide N-acetylgalactosaminyltransferase 15 (GALNT15;GALNTL2;GalNAc-T15) [AAK63127.1]
  Polypeptide GalNAc transferase T13 (contains KIAA1918) [CAD44533.2]
  UDP-GalNAc: polypeptide N-acetylgalactosaminyltransferase 14 (GalNT14;pp-GalNAc-T14) [BAC56889.1]
  GlaNAc-T15 [CAG32965.1]
  UDP-GlcNAc: polypeptide N-acetylgalactosaminyltransferase 17 / 20 (GALNT17) [AAH47551.1]
  UDP-GalNAc:polypeptide N-acetylgalactosaminyltransferase 13 (GALNT13) [AAI01033.1]
GT27+CBMnc
  pp-GalNAc-transferase 20 (GALNT20) [AAM62306.1]
  GalNAc-transferase 18 (GALNT18) aka GalNAc-T15 [AAH60864.1]
GT29
  α-2,3-sialyltransferase I (ST3Gal I;Siat4A) [AAG29876.1]
  α-2,3-sialyltransferase III (ST3Gal III;SiaT6) [CAF25177.1]
  α-2,3-sialyltransferase IV (ST3Gal IV;ST3GAL4;Siat4c;STZ) [AAH10645.1]
  α-2,3-sialyltransferase II (ST3Gal II;Siat4B;Siat5) [AAH36777.1]
  α-2,3-sialyltransferase VI (ST3GalVI;St3Gal6;Siat10) [AAD39131.1]
  α-2,8-polysialyltransferase IV (ST8Sia IV;Siat8d;PST-1) [AAH53657.1]
  α-2,8-sialyltransferase V (ST8SiaV;Siat8e;SAT-V) [AAC51727.1]
  α-2,8-sialyltransferase III (ST8Sia III;Siat8c) [AAB87642.1]
  α-2,8-sialyltransferase I (ST8Sia I;Siat8a;SAT-II;GD3 synthase) [AAC37586.1]
  α-2,8-sialyltransferase II (ST8Sia II;St8Sia2;SiatbB;STX) [AAC24458.1]
  CMP-NeuAc: β-galactoside α-2,6-sialyltransferase I (ST6GAL1;ST6Gal I;Siat1;Siat-1;ST6N) [CAA01327.1]
  lactosylceramide α-2,3-sialyltransferase V (ST3Gal V;Siat9) [AAD14634.1]
  CMP-NeuAc:N-acetylgalactosaminide α-2,6-sialyltransferase II (ST6GalNAc II;Sia7b;SThM) [AAH40455.1]
  N-acetylgalactosaminide α-2,6-sialyltransferase VI (ST6GalNAc VI;St6GalNAc6) [AAH06564.1]
  N-acetylgalactosaminide α-2,6-sialyltransferase IV (ST6GalNAcIV;Siat7d;Siat3c) [BAA87034.1]
  N-acetylgalactosaminide α-2,6-sialyltransferase V (St6alNAc5;ST6GalNAcV;Siat7e) [AAH01201.1]
  N-acetylgalactosaminide α-2,6-sialyltransferase I (Siat7A;Sia7a;ST6GALNAC1;ST6GalNAc I) [CAA72179.2]
  α-2,6-sialyltransferase 2 (ST6GAL2;ST6Gal II;KIAA1877) [BAB47506.1]
  α-2,8-sialyltransferase VI (ST8SIA VI) [CAF21722.1]
  N-acetylgalactosaminide α-2,6-sialyltransferase III (ST6GalNAc III;Sia7c) [CAD45371.1]
GT31
  β-1,3-galactosyltransferase GalT2 [AAH22507.1]
  β-1,3-galactosyltransferase (GalT4) [CAA75345.1]
  UDP-GalNAc: globotriosylceramide β-1,3-GalNAc transferase [AAF66442.1]
  UDP-Gal: glycosaminoglycan β-1,3-galactosyltransferase II (GalT-II;B3GALT6) [AAD09764.1]
  UDP-Gal: glycoprotein-N-acetylgalactosamine β-1,3-galactosyltransferase 5 (B3GalT5;beta3GalT5) [BAA77664.1]
  β-1,3-galactosyltransferase 1 (B3GALT1) [AAD23451.1]
  β-1,3-N-acetylglucosaminyltransferase 3 (B3Gnt3;B3GalT8;Tmem3) [AAK00849.1]
  UDP-Gal: core 1/ glycoprotein-N-acetylgalactosamine β-1,3-galactosyltransferase (C1GalT;C1GALT1;T-synthase) [AAF81981.1]
  UDP-GlcNAc: N-acetyllactosaminide β-1,3-N-acetylglucosaminyltransferase [AAH30579.1]
  lunatic fringe (LFNG) [EAW87254.1]
  UDP-GlcNAc: O-fucosylpeptide β-1,3-N-acetylglucosaminyltransferase / manic fringe (Mfng) [AAC51358.1]
  β-1,3-GlcNAc transferase (radical fringe) [BAG57039.1]
  β-1,3-galactosyltransferase / core 1 synthase (C1GalT1C1;C1GalT2;CosmC;HSPC067) [AAH11930.1]
  β-1,3-N-acetylglucosaminyltransferase BGnT-4 [BAB21532.1]
  C1GALT1C1L/Cosmc-2 (contains ENSP00000171744) [CAD35071.1]
  β-1,3-N-acetylglucosaminyltransferase 7 [AAM61770.1]
  UDP-Glc: TSR-fucose β-1,3-glucosyltransferase (B3GTL) [AAO37647.1]
  β-1,3-N-acetylgalactosaminyltransferase II (B3GALNT2;B3GalNAc-T2;B3GNT2) [AAH29564.1]
  UDP-GlcNAc: β-galactose β-1,3-N-acetylglucosaminyltransferase 5 / Lc3 synthase (B3GnT5;Beta3GnT5) [BAB40940.1]
  MGC4655 [AAQ88849.1]
  β-1,3-N-acetylglucosaminyltransferase 6 / core3 synthase (beta3GnT6) [BAB88882.1]
  β-1,3-N-acetylglucosaminyltransferase (B3GALT7;B3GNT8;BGALT15) [AAP34405.1]
GT31+GT7
  chondroitin sulfate synthase 1 (ChSy-1;CSS1;CHSY1;CHSY;KIAA0990) [AAQ88893.1]
  chondroitin sulfate synthase 3 (CSS3;ChSy-2;CHSY2) [BAC98832.1]
  chondroitin synthase 3 (ChSy-3;CHSY3;CHPF2;CSGlcAT;CSGLCA-T;KIAA1402) [XP_039067.1]
  chondroitin sulfate synthase 2 (CSS2;ChPF;CHPF;FLJ22678) [AAH21223.2]
GT32
  UDP-GlcNAc: α-1,4-N-acetylglucosaminyltransferase (A4GNT) [AAD48406.1]
  α-1,4-N-acetylgalactosaminyltransferase / α-1,4-galactosyltransferase (Gb3/CD77 synthase) (A4GalT) [BAA95915.1]
GT33
  GDP-Man: dolichol pyrophosphate-GlcNAc2 β-1,4-mannosyltransferase (Alg1;HMT-1;HMAT-1) [BAA90748.1]
  LOC285407 (fragment) [XP_209597.3]
  LOC285544 (fragment) [XP_209655.7]
  LOC339879 (fragment) [XP_291054.2]
  LOC200810 (fragment) [AAH73816.1]
GT35
  glycogen phosphorylase (brain) (bGP) [AAB60395.1]
  glycogen phosphorylase (liver) [CAA75517.1]
  glycogen phosphorylase (muscle) (PigM) [AAC17451.1]
GT39
  protein O-mannosyltransferase 2 (POMT2) [AAF14118.1]
  protein O-mannosyl-transferase 1 (POMT1) [AAD41246.1]
GT41
  UDP-GlcNAc: peptide N-acetylglucosaminyltransferase (OGT; hOGT; DKFZp564A126) [AAH14434.1]
GT43
  UDP-GlcA: β-1,4-galactosyl-xylosylprotein β-1,3-glucuronosyltransferase 3 (GlcAT-I;B3GAT3) [AAH71961.1]
  UDP-GlcA: galactosylgalactosylxylosylprotein 3-β-glucuronyltransferase 1 (GlcAT-P;B3gat1) [CAD35119.1]
  UDP-GlcA: galactosylgalactosylxylosylprotein 3-β-glucuronosyltransferase 2 (GlcAT-S;B3GAT2) [AAL57718.1]
GT47+GT64
  UDP-GlcUA:β-glucuronyltransferase / UDP-GlcNAc: α-N-acetylglucosaminyltransferase (exostosin-2;Ext2) [AAB07008.1]
  UDP-GlcUA:β-glucuronyltransferase / UDP-GlcNAc: α-N-acetylglucosaminyltransferase (exostosin-1;Ext1) [AAB62283.1]
  exostosin-like 3 (Extl3;Extr1) [AAC39598.1]
  exostosin-like 1 (Extl1) [AAC51141.1]
GT49
  β-1,3-N-acetylglucosaminyltransferase 1 (B3gnt1) [AAC39538.1]
GT50
  Dol-P-Man: α-mannosyltransferase (PigM;PIG-M) [BAB18567.1]
GT54+CBM94
  hGnT-IV-H [BAA83074.1]
  UDP-GlcNAc: α-1,3-D-mannoside β-1,4-N-acetylglucosaminyltransferase 4B (GnT-IVb; GlcNAcT-IVb; Mgat4b) [CAE90843.1]
  UDP-GlcNAc: α-1,3-D-mannoside β-1,4-N-acetylglucosaminyltransferase 4A (GnT-IVa; GlcNAcT-IVa; Mgat4A) [BAA86388.1]
GT54+CBMnc
  LOC127854 [XP_060690.2]
  LOC127858 [XP_060692.1]
GT57
  Dol-P-Glc: Man9GlcNAc2-PP-Dol α-1,3-glucosyltransferase (Alg6;My046) [AAD41466.1]
  Dol-P-Glc: GlcMan9GlcNAc2-PP-Dol α-1,3-glucosyltransferase (Alg8) [AAH01133.1]
GT58
  Dol-P-Man: Man5GlcNAc2-PP-Dol α-1,3-mannosyltransferase (Alg3;NOT;NOT56L) [CAA70220.1]
GT59
  Dol-P-Glc: Glc2Man9GlcNAc2-PP-Dol α-1,2-glucosyltransferase (Alg10;Alg10A) [CAC41349.1]
GT61
  Aer61 (DKFZp686M05189) [CAI30569.1]
  protein O-mannose β-1,4-N-acetylglucosaminyltransferase (FLJ14566;AGO61;DUF563) [AAH60861.1]
GT64
  UDP-GlcNAc: α-1,4-N-acetylglucosaminyltransferase (Exotosin-like 2) (Extl2;EXTL2;Extr2) [AAC02898.1]
GT65
  GDP-L-Fuc: protein O-fucosyltransferase 1 (PoFUT1) [AAL09576.1]
GT66
  dolichyl-diphosphooligosaccharide: protein glycotransferase / oligosaccharyltransferase subunit STT3 (OST-A; Stt3A; B5; ITM1) [NP_689926.1]
  dolichyl-diphosphooligosaccharide: protein glycotransferase / oligosaccharyltransferase subunit STT3B (SIMP; OST-B) [AAL71884.1]
GT68
  GDP-L-Fuc: protein O-fucosyltransferase 2 (POFUT2; C21orf80; FUT13; KIAA0958) [AAL47681.2]
GT76
  Dol-P-Man: Man-GlcNAc-phosphatidylinositol α-1,6-mannosyltransferase (PIG-V) [BAA91196.1]
GT90
  UDP-Glc: protein O-β-glucosyltransferase / UDP-Xyl: protein O-β-xylosyltransferase (Ktelc1;Rumi;MdsrP;hCLP46) [AAP56253.1]
GT98
  ORF [NP_056098.1]
GT105
  α-mannosyltransferase (TMTC1; ARG99; Tmtc1) [ACX30004.1]
  α-mannosyltransferase (TMTC3; SMILE) [CAD98046.1]
  α-mannosyltransferase (TMTC2) [AAH93852.1]
  α-mannosyltransferase (TMTC4; Tmtc4) [BAF83034.1]
GT109
  UDP-Gal: [GPI-anchor] β-1,4-N-acetylgalactosaminyltransferase (TMEM246; C9orf125) [AAH06115.1]
GT110
  UDP-D-xylose:ribitol-5-phosphate β-1,4-xylosyltransferase (Rxylt1; TMEM5) [BAA76500.1]
GT117
  protein-specific O-mannosyl-transferase (Tmem260) [NP_060269.3]
GTnc
  RP11-484I6.4-001 (Kdelc1) [CAI14525.1]
  UDP-Gal: hydroxylysine β-galactosyltransferase / UDP-Glc: galactosyl-5-hydroxylysine α-glucosyltransferase / lysyl hydroxylase 3 (Plod3;LH3) [AAD45831.1]
  unnamed protein product (fragment) [BAG57849.1]
  unnamed protein product (fragment) [BAG58125.1]
  lysyl hydroxylase (PloD) [AAM12752.1]
  unnamed protein product [BAG61199.1]
CE20
  sialic acid-specific 9-O-acetylesterase II (H-Lse; SIAE) [AAG14897.1]
CBM20
  laforin / Hs-laforin (Epm2a) [AAG18377.1]
  genethonin 1 (STBD1) [AAH22301.1]
CBM21
  protein phosphatase 1 glycogen-binding regulatory subunit [AAB94596.1]
  dJ551D2.3 (PPP1R6) [CAA77081.1]
  FLJ00089 [BAB15779.1]
  FLJ14005 [BAB14811.1]
  protein targeting to glycogen (PTG; PPP1R3C) [AAH12625.1]
  ORF [BAG51824.1]
CBM48
  AMP-activated protein kinase beta 2 non-catalytic subunit (Prkab2) [CAH72644.1]
  AMP-activated protein kinase β-subunit (AMPK;PRKAB1) [AAD09237.1]
CBM48+GH13
  branching-enzyme (Gbe1; HosBE) [AAA58642.1]
CBM57
  malectin (MleC) [AAH00371.1]
CBMnc
  glycerophosphodiester phosphodiesterase 5 (Gde5;KIAA1434;FLJ11085) [AAH27588.1]